Formaldehyde assimilation via RuMP pathway in Methylomonas denitrificans

Class: One-carbon metabolism. Proteins placed by automatic annotation (unreviewed entries).

Sub-pathway: D-fructose 6-phosphate from D-ribulose 5-phosphate and formaldehyde
Step 1 of 2: 3-hexulose-6-phosphate synthase (EC 4.1.2.43). Genes: JT25_012675 (A0A126T5F3), JT25_012930 (A0A126T5M5)
  D-ribulose 5-phosphate + formaldehyde = D-arabino-hex-3-ulose 6-phosphate [RHEA:25201]
